Organism: Thermomonas brevis. Proteins placed by automatic annotation (unreviewed entries).

Member: anhydro-N-acetylmuramic acid kinase (EC 2.7.1.170). Genes: anmK (H9L17_10200, A0A7G9QQG1)
  1,6-anhydro-N-acetyl-beta-muramate + ATP + H2O = N-acetyl-D-muramate 6-phosphate + ADP + H(+) [RHEA:24952]

Pathway: 1,6-anhydro-N-acetylmuramate degradation (amino-sugar metabolism) in Thermomonas brevis.
